EMBL GEMs Psychrilyobacter atlanticus DSM 19335: Nitrogen metabolism
Organism: Psychrilyobacter atlanticus DSM 19335
7 reactions and 6 genes.
The model file names no subsystems; reactions are grouped by the subsystem or pathway that their identifiers have in BiGG, VMH, KEGG or MetaCyc, so a group may be only a fragment of its pathway.

1. Allantoinase, EC 3.5.2.5
   Allantoin + H2O → Allantoate + H+  (cytosol)
   Genes: WP_028857354.1 or WP_028857359.1 or WP_028857366.1

2. Carboxylic acid dissociation
   CO2 + H2O ⇌ Carbonic acid  (cytosol)
   Genes: WP_028857493.1

3. Nitrate reductase (Menaquinol-8) (periplasm), EC 1.7.99.4
   Menaquinol 8 [cytosol] + Nitrate [periplasm] → Menaquinone 8 [cytosol] + H2O [periplasm] + Nitrite [periplasm]

4. Nitrite Reductase (Ubiquinole-8, periplasm)
   3 Ubiquinol-8 [cytosol] + 2 H+ [periplasm] + Nitrite [periplasm] → 3 Ubiquinone-8 [cytosol] + 2 H2O [periplasm] + Ammonium [periplasm]

5. Nitrite Reductase (Menaquinole-8, periplasm)
   3 Menaquinol 8 [cytosol] + 2 H+ [periplasm] + Nitrite [periplasm] → 3 Menaquinone 8 [cytosol] + 2 H2O [periplasm] + Ammonium [periplasm]

6. Nitric oxide reductase (rubredoxin)
   2 H+ + 2 Nitric oxide + 2 Rubredoxin reduced → H2O + Nitrous oxide + 2 Rubredoxin oxidized  (cytosol)
   Genes: WP_028857591.1 and WP_084140757.1

7. Ureidoglycolate hydrolase, EC 3.5.3.19
   2 H+ + H2O + (-)-Ureidoglycolate → CO2 + Glyoxylate + 2 Ammonium  (cytosol)